# Protein export - Streptococcus equinus
KEGG pathway seqi03060
Organism: Streptococcus equinus (Prokaryotes > Bacteria > Bacilli > Streptococcus)
Projected from a reference pathway through KEGG orthologs, so not all of it need apply to this organism.
Only part of this genome's gene assignments is listed here.
Class: Genetic Information Processing > Folding, sorting and degradation

The protein export is the active transport of proteins from the cytoplasm to the exterior of the cell, or to the periplasmic compartment in Gram-negative bacteria. The sec dependent pathway is the general protein export system that transports newly synthesized proteins into or across the cell membrane. The translocation channel is formed from a conserved trimeric membrane protein complex, called the Sec61/SecY complex. The twin-arginine translocation (Tat) pathway is another protein transport system that transports folded proteins in bacteria, archaea, and chloroplasts. Many Tat systems comprise three functionally different membrane proteins, TatA, TatB, and TatC, but TatA and TatE seem to have overlapping functions, with TatA having by far the more important role.

Genes
* ffs (A6J79_02110): signal recognition particle 4.5S RNA [K01983]
* secA (A6J79_01475): preprotein translocase subunit SecA [K03070; EC 7.4.2.8]
* A6J79_02405: preprotein translocase subunit SecY [K03076]
* lepB (A6J79_01670): signal peptidase I [K03100; EC 3.4.21.89]
* lepB (A6J79_07705): signal peptidase I [K03100; EC 3.4.21.89]
* A6J79_05525: signal peptidase II [K03101; EC 3.4.23.36]
* A6J79_10760: hypothetical protein [K03101; EC 3.4.23.36]
* A6J79_08605: signal recognition particle protein [K03106; EC 3.6.5.4]
* tatC (A6J79_08045): sec-independent protein translocase protein TatC [K03118]
